2-deoxy-D-ribose 1-phosphate degradation in Hucho hucho

Class: Carbohydrate degradation. Proteins placed by automatic annotation (unreviewed entries).

Sub-pathway: D-glyceraldehyde 3-phosphate and acetaldehyde from 2-deoxy-alpha-D-ribose 1-phosphate
Step 2 of 2: deoxyribose-phosphate aldolase (EC 4.1.2.4). Genes: ENSHHUG00000003678.1 (A0A4W5K1F9)
  2-deoxy-D-ribose 5-phosphate = D-glyceraldehyde 3-phosphate + acetaldehyde [RHEA:12821]
